Nucleotides and nucleic acids in Nocardioides luteus BAFB
Subsystem of EMBL GEMs Nocardioides luteus BAFB, a genome-scale metabolic model of Nocardioides luteus BAFB. It holds 6 reactions and 5 genes.
The model file names no subsystems; reactions are grouped by the subsystem or pathway that their identifiers have in BiGG, VMH, KEGG or MetaCyc, so a group may be only a fragment of its pathway.

1. 3  nucleotidase  3  AMP, EC 3.1.3.6
   H2O + 3'-AMP => Adenosine + Phosphate  (cytosol)
   Genes: WP_045547387.1

2. 3  nucleotidase  3  UMP, EC 3.1.3.6
   H2O + 3'-UMP => Phosphate + Uridine  (cytosol)
   Genes: WP_045547387.1

3. 3  nucleotidase  3  cMP, EC 3.1.3.6
   H2O + 3'-cmp => Cytidine + Phosphate  (cytosol)
   Genes: WP_045547387.1

4. 3  nucleotidase  guanosine 3  phosphate, EC 3.1.3.6
   H2O + 3'-GMP => Guanosine + Phosphate  (cytosol)
   Genes: WP_045547387.1

5. Deoxycytidine kinase, EC 2.7.1.145, 2.7.1.213, 2.7.1.74
   ATP + Deoxycytidine => ADP + DCMP + H+  (cytosol)

6. Uricase, EC 1.7.3.3
   2 H2O + O2 + Urate => Allantoin + CO2 + Hydrogen peroxide  (cytosol)
   Genes: WP_045551123.1 and WP_045551131.1 and WP_071327041.1 and WP_084100775.1

Genes: WP_045547387.1, WP_045551123.1, WP_045551131.1, WP_071327041.1, WP_084100775.1